IMP biosynthesis via salvage pathway in Apiotrichum porosum

Class: Purine metabolism. Proteins placed by automatic annotation (unreviewed entries).

Other members. Genes: AMD1 (EHS24_003651, A0A427XE91)
